# Glycerolipid metabolism - Candidatus Thiothrix singaporensis
KEGG pathway this00561
Organism: Candidatus Thiothrix singaporensis (Prokaryotes > Bacteria > other Gammaproteobacteria > Thiothrix)
The steps and any description are KEGG's general ones. This genome's genes are matched to them by orthology.
Class: Metabolism > Lipid metabolism

[Acylglycerol degradation (module M00098, partly present)]
1. Triacylglycerol => 1,2-Diacyl-sn-glycerol. Triacylglycerol + H2O <=> 1,2-Diacyl-sn-glycerol + Fatty acid (R02250, EC 3.1.1.3). Catalysed by triacylglycerol lipase: HZT40_19040.
2. 1,2-Diacyl-sn-glycerol => 1-Acylglycerol. 1,2-Diacyl-sn-glycerol + H2O <=> 1-Acylglycerol + Fatty acid (R02687, EC 3.1.1.3). Catalysed by triacylglycerol lipase: HZT40_19040.
3. 1-Acylglycerol => Glycerol. Reaction R01351. No gene is listed for this step.

[Further reactions]
- 1-Acyl-sn-glycerol 3-phosphate => Phosphatidate. Phosphatidate + CoA <=> 1-Acyl-sn-glycerol 3-phosphate + Acyl-CoA (R02241, EC 2.3.1.51). Catalysed by 1-acyl-sn-glycerol-3-phosphate acyltransferase: HZT40_15560.
- 1,2-Diacyl-sn-glycerol => Phosphatidate. ATP + 1,2-Diacyl-sn-glycerol <=> ADP + Phosphatidate (R02240, EC 2.7.1.107). Catalysed by diacylglycerol kinase (ATP): HZT40_14195.
- 1,2-Diacyl-sn-glycerol => 1,2-Diacyl-3-alpha-D-glucosyl-sn-glycerol. UDP-glucose + 1,2-Diacyl-sn-glycerol <=> UDP + 1,2-Diacyl-3-alpha-D-glucosyl-sn-glycerol (R10850, EC 2.4.1.337). Catalysed by 1,2-diacylglycerol 3-alpha-glucosyltransferase: HZT40_10465.
- D-Glycerate => 2-Phospho-D-glycerate. D-Glycerate + ATP <=> 2-Phospho-D-glycerate + ADP (R08572, EC 2.7.1.165). Catalysed by glycerate 2-kinase: HZT40_12330.
